Phenylalanine metabolism in Acinetobacter calcoaceticus RUH2202
Subsystem of AGORA2 Acinetobacter calcoaceticus RUH2202, a genome-scale metabolic model of Acinetobacter calcoaceticus RUH2202, version 2.01. It holds 24 reactions and 40 genes.

1. 3-deoxy-D-arabino-heptulosonate 7-phosphate synthetase, EC 4.1.2.15
   D-Erythrose 4-phosphate + Water + Phosphoenolpyruvate => 2-Dehydro-3-deoxy-D-arabino-heptonate 7-phosphate + hydrogenphosphate  (cytosol)
   Genes: unknown gene and (HMPREF0012_RS06340 or HMPREF0012_RS04770) and unknown gene

2. 3-dehydroquinate synthase, EC 4.2.3.4
   2-Dehydro-3-deoxy-D-arabino-heptonate 7-phosphate => 3-Dehydroquinate + hydrogenphosphate  (cytosol)
   Genes: WP_003653806.1 or HMPREF0012_RS11590

3. 3-dehydroquinate dehydratase, irreversible, EC 4.2.1.10
   3-Dehydroquinate => 3-Dehydroshikimate + Water  (cytosol)
   Genes: HMPREF0012_RS06185 or HMPREF0012_RS06900 or aroQ

4. 3-Dehydroshikimate hydro-lyase, EC 4.2.1.118
   3-Dehydroshikimate => Protocatechuate + Water  (cytosol)
   Genes: HMPREF0012_RS06180 or WP_003652020.1

5. shikimate dehydrogenase, EC 1.1.1.25
   3-Dehydroshikimate + proton + Nicotinamide adenine dinucleotide phosphate - reduced <=> Nicotinamide adenine dinucleotide phosphate + Shikimate  (cytosol)
   Genes: HMPREF0012_RS11180 or WP_003653702.1

6. shikimate kinase, EC 2.7.1.71
   ATP + Shikimate => ADP + proton + Shikimate 5-phosphate  (cytosol)
   Genes: 575585.3.2245_1.peg

7. 3-phosphoshikimate 1-carboxyvinyltransferase, EC 2.5.1.19
   Phosphoenolpyruvate + Shikimate 5-phosphate <=> 5-O-(1-Carboxyvinyl)-3-phosphoshikimate + hydrogenphosphate  (cytosol)
   Genes: 575585.3.162_23_6.peg

8. chorismate synthase, EC 4.2.3.5
   5-O-(1-Carboxyvinyl)-3-phosphoshikimate => chorismate + hydrogenphosphate  (cytosol)
   Genes: 575585.3.732_9.peg

9. chorismate mutase, EC 5.4.99.5
   chorismate => Prephenate  (cytosol)
   Genes: 575585.3.161_10_13.peg

10. L-arogenate:2-oxoglutarate aminotransferase, EC 2.6.1.57
   L-Arogenate + Oxaloacetate <=> L-aspartate + Prephenate  (cytosol)
   Genes: 575585.3.1085_21.peg or 575585.3.141_21.peg or 575585.3.2119_21.peg or 575585.3.2433_21.peg or 575585.3.2502_21.peg or 575585.3.3226_16.peg or 575585.3.3289_20.peg or 575585.3.391_21.peg or 575585.3.483_21.peg or 575585.3.499_21.peg or 575585.3.535_21.peg

11. prephenate dehydratase, EC 4.2.1.51
   proton + Prephenate => Carbon dioxide + Water + keto-phenylpyruvate  (cytosol)
   Genes: 575585.3.161_10_13.peg

12. Phenylalanine Transaminase, EC 2.6.1.1, 2.6.1.42, 2.6.1.5, 2.6.1.57, 2.6.1.58, 2.6.1.9
   2-Oxoglutarate + L-phenylalanine <=> L-glutamate + keto-phenylpyruvate  (cytosol)
   Genes: 575585.3.1085_21.peg or 575585.3.141_21.peg or 575585.3.2119_21.peg or 575585.3.2433_21.peg or 575585.3.2502_21.peg or 575585.3.3226_16.peg or 575585.3.3289_20.peg or 575585.3.391_21.peg or 575585.3.483_21.peg or 575585.3.499_21.peg or 575585.3.535_21.peg

13. Phenylpyruvate:Oxygen Oxidoreductase (Hydroxylating, Decarboxylating), EC 1.13.11.27
   O2 + keto-phenylpyruvate => 2-Hydroxyphenylacetate + Carbon dioxide  (cytosol)
   Genes: (HMPREF0012_RS12830 or WP_003654239.1) or (WP_003654239.1 or HMPREF0012_RS12830)

14. Quinate:NAD+ 5-oxidoreductase
   Nicotinamide adenine dinucleotide + Quinate <=> 3-Dehydroquinate + proton + Nicotinamide adenine dinucleotide - reduced  (cytosol)
   Genes: WP_035357696.1

15. 3,4-dihydroxy-L-phenylalanine:oxygen oxidoreductase (deaminating)
   2 L-dopa <=> 2 3-(4-hydroxyphenyl)pyruvate + 2 Ammonium  (cytosol)
   Genes: WP_035357482.1

16. Phenolic phosphate Hydrolase
   Carbon dioxide + Water + Phenylphosphate <=> 4-hydroxybenzoate + 2 proton + hydrogenphosphate  (cytosol)
   Genes: WP_003651158.1

17. L-Phenylalanine Carboxy-Lyase, EC 4.1.1.28, 4.1.1.53
   proton + L-phenylalanine => Carbon dioxide + 2-phenylethanamine  (cytosol)
   Genes: WP_003654312.1 or HMPREF0012_RS13000

18. Phenethylamine Oxidase, EC 1.4.3.21, 1.4.3.4, 1.4.3.6
   Water + O2 + 2-phenylethanamine => Hydrogen peroxide + Ammonium + phenylacetaldehyde  (cytosol)
   Genes: DY143_RS17725

19. Phenylacetaldehyde:NAD+ Oxidoreductase Phenylalanine Metabolism Styrene Degradation, EC 1.2.1.5
   Water + Nicotinamide adenine dinucleotide + phenylacetaldehyde => 2 proton + Nicotinamide adenine dinucleotide - reduced + phenylacetate  (cytosol)
   Genes: HMPREF0012_RS06040

20. Phenylacetate Coenzyme A Ligase, EC 6.2.1.30
   ATP + Coenzyme A + phenylacetate => AMP + phenylacetyl-CoA(4-) + Diphosphate  (cytosol)
   Genes: HMPREF0012_RS02545

21. predicted multicomponent oxygenase/reductase subunit for phenylacetic acid degradation, EC 1.14.13.149
   Water + O2 + phenylacetyl-CoA(4-) => cis-dihydrodiol derivative of phenylacetyl-CoA  (cytosol)

22. Beta-ketoadipyl-CoA thiolase, EC 2.3.1.16
   Coenzyme A + cis-dihydrodiol derivative of phenylacetyl-CoA + Water => Acetyl-CoA + 3-hydroxyadipyl-CoA  (cytosol)

23. L-Phenylalanine ammonia-lyase
   L-phenylalanine <=> trans-Cinnamate + Ammonium  (cytosol)
   Genes: WP_003654901.1 or HMPREF0012_RS12770 or hutH

24. Quinate:pyrroloquinoline-quinone 5-oxidoreductase, EC 1.1.99.25
   Pyrroloquinoline-quinone + Quinate => 3-Dehydroquinate + Reduced pyrroloquinoline-quinone  (cytosol)
   Genes: HMPREF0012_RS06170

Genes: 575585.3.161_10_13.peg, 575585.3.732_9.peg, HMPREF0012_RS06340, HMPREF0012_RS04770, WP_035357482.1, WP_003653806.1, HMPREF0012_RS11590, HMPREF0012_RS06185, HMPREF0012_RS06900, aroQ, HMPREF0012_RS06180, WP_003652020.1, 575585.3.1085_21.peg, 575585.3.141_21.peg, 575585.3.2119_21.peg, 575585.3.2433_21.peg, 575585.3.2502_21.peg, 575585.3.3226_16.peg, 575585.3.3289_20.peg, 575585.3.391_21.peg, 575585.3.483_21.peg, 575585.3.499_21.peg, 575585.3.535_21.peg, HMPREF0012_RS02545, DY143_RS17725, WP_003651158.1, WP_003654312.1, HMPREF0012_RS13000, HMPREF0012_RS12830, WP_003654239.1, 575585.3.162_23_6.peg, WP_003654901.1, HMPREF0012_RS12770, hutH, WP_035357696.1, HMPREF0012_RS06170, HMPREF0012_RS11180, WP_003653702.1, 575585.3.2245_1.peg, HMPREF0012_RS06040